Steroid biosynthesis in Grus americana

Class: Lipid metabolism. Proteins placed by automatic annotation (unreviewed entries).

Other members. Genes: Cyp17a1 (GRUAME_R00559, A0A850TY48)
